A KEGG organism pathway
Organism: Sphingosinicella sp. BN140058 (Prokaryotes > Bacteria > Alphaproteobacteria > Sphingosinicella)
Genes are placed on KEGG's reference pathway by orthology. The organism may not use every step.
Only part of this genome's gene assignments is listed here.

Interactions and regulation (reference wiring, genes placed by orthology):
  Key: -> activation, -| inhibition, => induced expression, =| repressed expression, --- binding, -+- dissociation, ..> indirect effect, -/- lost interaction, ... state change.
  Sulfate/Thiosulfate is linked to the complex of ETR14_17225 [cysA] + cysW + cysT (relation type not given)
  Orthophosphate is linked to the complex of ETR14_12515 [pstB] + pstA + pstC (relation type not given)
  Lipopolysaccharide is linked to ETR14_00185 [wzt] (relation type not given)
  Alkanesulfonate is linked to ETR14_05540 [ssuB] (relation type not given)
  Lipopolysaccharide is linked to the complex of lptB + lptG + lptF (relation type not given)
  Heme is linked to the complex of ccmA + ETR14_13770 [ccmB] (relation type not given)
  Betaine/Choline/L-Proline is linked to ETR14_06645 [opuA] (relation type not given)
  D-Methionine is linked to ETR14_18130 [metQ] (relation type not given)

Genes:
  ETR14_12515: phosphate ABC transporter ATP-binding protein [K02036; EC 7.3.2.1]
  pstC (ETR14_12525): phosphate transport system permease protein [K02037]
  pstA (ETR14_12520): phosphate transport system permease protein [K02038]
  ETR14_17225: ATP-binding cassette domain-containing protein [K02045; EC 7.3.2.3]
  cysT (ETR14_17215): sulfate/thiosulfate transport system permease protein [K02046]
  cysW (ETR14_17220): sulfate/thiosulfate transport system permease protein [K02047]
  ETR14_18130: ABC transporter substrate-binding protein [K02073]
  ccmA (ETR14_13775): heme ABC exporter ATP-binding protein CcmA [K02193; EC 7.6.2.5]
  ETR14_13770: heme ABC transporter permease CcmB [K02194]
  ETR14_06645: ATP-binding cassette domain-containing protein [K05847; EC 7.6.2.9]
  lptB (ETR14_09175): LPS export ABC transporter ATP-binding protein [K06861; EC 7.5.2.5]
  lptF (ETR14_05615): lipopolysaccharide export system permease protein [K07091]
  ETR14_00185: ATP-binding cassette domain-containing protein [K09691; EC 7.5.2.14]
  ftsE (ETR14_10675): cell division transport system ATP-binding protein [K09812]
  lptG (ETR14_05620): lipopolysaccharide export system permease protein [K11720]
  ETR14_05540: ABC transporter ATP-binding protein [K15555; EC 7.6.2.14]
  ETR14_17260: sulfate ABC transporter substrate-binding protein [K23163]

Name of this pathway: ABC transporters - Sphingosinicella sp. BN140058
KEGG pathway sphs02010
Class: Environmental Information Processing > Membrane transport

The ATP-binding cassette (ABC) transporters form one of the largest known protein families, and are widespread in bacteria, archaea, and eukaryotes. They couple ATP hydrolysis to active transport of a wide variety of substrates such as ions, sugars, lipids, sterols, peptides, proteins, and drugs. The structure of a prokaryotic ABC transporter usually consists of three components; typically two integral membrane proteins each having six transmembrane segments, two peripheral proteins that bind and hydrolyze ATP, and a periplasmic (or lipoprotein) substrate-binding protein. Many of the genes for the three components form operons as in fact observed in many bacterial and archaeal genomes. On the other hand, in a typical eukaryotic ABC transporter, the membrane spanning protein and the ATP-binding protein are fused, forming a multi-domain protein with the membrane-spanning domain (MSD) and the nucleotide-binding domain (NBD).
